Purine salvage in Tissierella Yu-01

Genome GCF_029537395.1 (Tissierellia); 4 of 5 orthologous groups present.

- DeoD, Purine-nucleoside phosphorylase (COG0813; EC 2.4.2.1): P3962_RS13105 (WP_277719900.1, 233 aa)
- XapA, Purine nucleoside phosphorylase (COG0005; EC 2.4.2.1): P3962_RS11490 (WP_277719590.1, 275 aa)
- Apt, Adenine/guanine phosphoribosyltransferases (COG0503; EC 2.4.2.7): P3962_RS09405 (WP_277719186.1, 172 aa), P3962_RS11990 (WP_277719687.1, 190 aa)
- HptA, Hypoxanthine-guanine phosphoribosyltransferase (COG0634; EC 2.4.2.8): P3962_RS04930 (WP_277721186.1, 180 aa), P3962_RS08275 (WP_277718881.1, 179 aa)
Not found in this genome: Hpt1 (COG2236)
